Chorismate biosynthesis in Helicobacter mustelae 12198

Class: Metabolic intermediate biosynthesis. Proteins placed by automatic annotation (unreviewed entries).

Sub-pathway: chorismate from D-erythrose 4-phosphate and phosphoenolpyruvate
Step 2 of 7: 3-dehydroquinate synthase (EC 4.2.3.4). Genes: aroB (HMU05090, D3UGZ8)
  7-phospho-2-dehydro-3-deoxy-D-arabino-heptonate = 3-dehydroquinate + phosphate [RHEA:21968]
Step 3 of 7: 3-dehydroquinate dehydratase (EC 4.2.1.10). Genes: aroQ (HMU12840, D3UJ63)
  3-dehydroquinate = 3-dehydroshikimate + H2O [RHEA:21096]
Step 4 of 7: shikimate dehydrogenase (NADP(+)) (EC 1.1.1.25). Genes: aroE (HMU12570, D3UJ36)
  shikimate + NADP(+) = 3-dehydroshikimate + NADPH + H(+) [RHEA:17737]
Step 5 of 7: shikimate kinase (EC 2.7.1.71). Genes: aroK (HMU01830, D3UG24)
  shikimate + ATP = 3-phosphoshikimate + ADP + H(+) [RHEA:13121]
Step 6 of 7: 3-phosphoshikimate 1-carboxyvinyltransferase (EC 2.5.1.19). Genes: aroA (HMU00560, D3UFP9)
  3-phosphoshikimate + phosphoenolpyruvate = 5-O-(1-carboxyvinyl)-3-phosphoshikimate + phosphate [RHEA:21256]
Step 7 of 7: chorismate synthase (EC 4.2.3.5). Genes: aroC (HMU12740, D3UJ53)
  5-O-(1-carboxyvinyl)-3-phosphoshikimate = chorismate + phosphate [RHEA:21020]
